A KEGG organism pathway
Organism: Chryseobacterium nepalense (Prokaryotes > Bacteria > Bacteroidota > Chryseobacterium)
Projected from a reference pathway through KEGG orthologs, so not all of it need apply to this organism.

## Reactions
  Succinate semialdehyde => Succinate. Succinate semialdehyde + NAD+ + H2O <=> Succinate + NADH + H+ (R00713, EC 1.2.1.16). Catalysed by succinate-semialdehyde dehydrogenase / glutarate-semialdehyde dehydrogenase: M0D58_08890.
  Succinate semialdehyde => Succinate. Succinate semialdehyde + NADP+ + H2O <=> Succinate + NADPH + H+ (R00714, EC 1.2.1.16, 1.2.1.79). Catalysed by succinate-semialdehyde dehydrogenase / glutarate-semialdehyde dehydrogenase: M0D58_08890.
  L-Glutamate <=> Ammonia + 2-Oxoglutarate. L-Glutamate + NADP+ + H2O <=> 2-Oxoglutarate + Ammonia + NADPH + H+ (R00248, EC 1.4.1.4). Catalysed by glutamate dehydrogenase (NADP+): gdhA (M0D58_10520).
  L-Glutamate => L-Glutamine. ATP + L-Glutamate + Ammonia <=> ADP + Orthophosphate + L-Glutamine (R00253, EC 6.3.1.2). Catalysed by glutamine synthetase: M0D58_12145.
  L-Glutamine => Ammonia + L-Glutamate. L-Glutamine + H2O <=> L-Glutamate + Ammonia (R00256, EC 6.3.5.5). Catalysed by carbamoyl-phosphate synthase large subunit: carB (M0D58_00465), M0D58_12760; carbamoyl-phosphate synthase small subunit: M0D58_00460.
  L-Glutamine => Carbamoyl phosphate. 2 ATP + L-Glutamine + HCO3- + H2O <=> 2 ADP + Orthophosphate + L-Glutamate + Carbamoyl phosphate (R00575, EC 6.3.5.5). Catalysed by carbamoyl-phosphate synthase large subunit: carB, M0D58_12760; carbamoyl-phosphate synthase small subunit: M0D58_00460.
  2-Oxoglutaramate => 2-Oxoglutarate. 2-Oxoglutaramate + H2O <=> 2-Oxoglutarate + Ammonia (R00269, EC 3.5.1.3). Catalysed by omega-amidase: M0D58_11940.
  L-Glutamine => D-Glucosamine 6-phosphate. L-Glutamine + D-Fructose 6-phosphate <=> L-Glutamate + D-Glucosamine 6-phosphate (R00768, EC 2.6.1.16). Catalysed by glutamine---fructose-6-phosphate transaminase (isomerizing): glmS (M0D58_07355).
  L-Glutamine => 5-Phosphoribosylamine. 5-Phosphoribosylamine + Diphosphate + L-Glutamate <=> L-Glutamine + 5-Phospho-alpha-D-ribose 1-diphosphate + H2O (R01072, EC 2.4.2.14). Catalysed by amidophosphoribosyltransferase: purF (M0D58_03395).
  (S)-1-Pyrroline-5-carboxylate <=> L-Glutamate. (S)-1-Pyrroline-5-carboxylate + NAD+ + 2 H2O <=> L-Glutamate + NADH + H+ (R00707, EC 1.2.1.88). Catalysed by 1-pyrroline-5-carboxylate dehydrogenase: pruA (M0D58_05950).
  (S)-1-Pyrroline-5-carboxylate <=> L-Glutamate. (S)-1-Pyrroline-5-carboxylate + NADP+ + 2 H2O <=> L-Glutamate + NADPH + H+ (R00708, EC 1.2.1.88). Catalysed by 1-pyrroline-5-carboxylate dehydrogenase: pruA.
  Pyruvate => L-Alanine. L-Alanine + NAD+ + H2O <=> Pyruvate + Ammonia + NADH + H+ (R00396, EC 1.4.1.1). Catalysed by alanine dehydrogenase: M0D58_17235.
  2-Oxosuccinamate => Oxaloacetate. 2-Oxosuccinamate + H2O <=> Oxaloacetate + Ammonia (R00348, EC 3.5.1.3). Catalysed by omega-amidase: M0D58_11940.
  L-Aspartate <=> Oxaloacetate. L-Aspartate + 2-Oxoglutarate <=> Oxaloacetate + L-Glutamate (R00355, EC 2.6.1.1). Catalysed by aspartate aminotransferase: M0D58_01925, M0D58_03325, M0D58_14895.
  L-Aspartate => Oxaloacetate. L-Aspartate + H2O + Oxygen <=> Oxaloacetate + Ammonia + Hydrogen peroxide (R00357, EC 1.4.3.16). Catalysed by L-aspartate oxidase: nadB (M0D58_12520).
  L-Asparagine => L-Aspartate. L-Asparagine + H2O <=> L-Aspartate + Ammonia (R00485, EC 3.5.1.1). Catalysed by L-asparaginase: M0D58_07270; L-asparaginase / beta-aspartyl-peptidase: M0D58_03785.
  L-Aspartate => Fumarate. L-Aspartate <=> Fumarate + Ammonia (R00490, EC 4.3.1.1). Catalysed by aspartate ammonia-lyase: aspA (M0D58_06550).
  L-Aspartate <=> L-Asparagine. ATP + L-Aspartate + L-Glutamine + H2O <=> AMP + Diphosphate + L-Asparagine + L-Glutamate (R00578, EC 6.3.5.4). Catalysed by asparagine synthase (glutamine-hydrolysing): asnB (M0D58_07130), asnB (M0D58_15495).
  L-Aspartate => N6-(1,2-Dicarboxyethyl)-AMP. GTP + IMP + L-Aspartate <=> GDP + Orthophosphate + N6-(1,2-Dicarboxyethyl)-AMP (R01135, EC 6.3.4.4). Catalysed by adenylosuccinate synthase: M0D58_06445.
  N6-(1,2-Dicarboxyethyl)-AMP => Fumarate. N6-(1,2-Dicarboxyethyl)-AMP <=> Fumarate + AMP (R01083, EC 4.3.2.2). Catalysed by adenylosuccinate lyase: purB (M0D58_04905).
  L-Aspartate => N-Carbamoyl-L-aspartate. Carbamoyl phosphate + L-Aspartate <=> Orthophosphate + N-Carbamoyl-L-aspartate (R01397, EC 2.1.3.2). Catalysed by aspartate carbamoyltransferase catalytic subunit: M0D58_00455.
  L-Aspartate => N-(L-Arginino)succinate. ATP + L-Citrulline + L-Aspartate <=> AMP + Diphosphate + N-(L-Arginino)succinate (R01954, EC 6.3.4.5). Catalysed by argininosuccinate synthase: argG (M0D58_00410).
  N-(L-Arginino)succinate => Fumarate. N-(L-Arginino)succinate <=> Fumarate + L-Arginine (R01086, EC 4.3.2.1). Catalysed by argininosuccinate lyase: argH (M0D58_00440).

## Compounds on the reference map, across all species
Ammonia; Pyruvate; L-Glutamate; 2-Oxoglutarate; Oxaloacetate; L-Alanine; Succinate; L-Aspartate; L-Glutamine; Fumarate; L-Asparagine; Citrate; Carbamoyl phosphate; Succinate semialdehyde; 4-Aminobutanoate; D-Glucosamine 6-phosphate; D-Aspartate; N-Carbamoyl-L-aspartate; 2-Oxoglutaramate; N-Acetyl-L-aspartate; 2-Oxosuccinamate; 5-Phosphoribosylamine; N-(L-Arginino)succinate; N6-(1,2-Dicarboxyethyl)-AMP; (S)-1-Pyrroline-5-carboxylate; N-Acetylaspartylglutamate; beta-Citryl-L-glutamate; N-Acetylaspartylglutamylglutamate

This pathway is Alanine, aspartate and glutamate metabolism - Chryseobacterium nepalense.
KEGG pathway cnp00250
Class: Metabolism > Amino acid metabolism

## Related pathways
  Glycolysis / Gluconeogenesis; Citrate cycle (TCA cycle); Arginine biosynthesis; Purine metabolism; Pyrimidine metabolism; Glycine, serine and threonine metabolism; Monobactam biosynthesis; Lysine biosynthesis; Arginine and proline metabolism; Histidine metabolism; beta-Alanine metabolism; Cyanoamino acid metabolism; D-Amino acid metabolism; Glutathione metabolism; Amino sugar and nucleotide sugar metabolism; Pyruvate metabolism; Glyoxylate and dicarboxylate metabolism; Butanoate metabolism; C5-Branched dibasic acid metabolism; Nicotinate and nicotinamide metabolism; Pantothenate and CoA biosynthesis; Porphyrin metabolism; Nitrogen metabolism
